Organism: Flexistipes sinusarabici DSM 4947. Proteins placed by automatic annotation (unreviewed entries).

Member: acyl phosphate:glycerol-3-phosphate acyltransferase (EC 2.3.1.275). Genes: plsY (Flexsi_1047, F8E5S3)
  an acyl phosphate + sn-glycerol 3-phosphate = a 1-acyl-sn-glycero-3-phosphate + phosphate [RHEA:34075]
Member: phosphate acyltransferase (EC 2.3.1.274). Genes: plsX (Flexsi_0123, F8E7A4)
  a fatty acyl-[ACP] + phosphate = an acyl phosphate + holo-[ACP] [RHEA:42292]

Pathway: phospholipid metabolism (lipid metabolism) in Flexistipes sinusarabici DSM 4947.
